Path2Models BMID000000142142: Riboflavin metabolism
Organism: Polaribacter sp. MED152
9 reactions and 5 genes.
The model assigns no subsystems; reactions are grouped by the KEGG pathway of their KEGG reaction, so a group may be only a fragment of its pathway. Arrows are two-way because the pipeline did not curate directions.

1. ATP:FMN adenylyltransferase (MNXR55426_i), EC 2.7.7.2
   H(+) + ATP + flavin mononucleotide ⇌ diphosphate(3-) + FAD  (intracellular)
   Genes: MED152_08945

2. GTP 7,8-8,9-dihydrolase (diphosphate-forming) (MNXR2835_i), EC 3.5.4.25
   3 H2O + GTP ⇌ 2 H(+) + diphosphate(3-) + formate + 2,5-diamino-4-hydroxy-6-(5-phosphonatoribosylamino)pyrimidine(3-)  (intracellular)
   Genes: MED152_01885

3. 2,5-Diamino-6-hydroxy-4-(5-phosphoribosylamino)-pyrimidine 2-aminohydrolase (MNXR1583_i), EC 3.5.4.26
   H(+) + H2O + 2,5-diamino-4-hydroxy-6-(5-phosphonatoribosylamino)pyrimidine(3-) ⇌ NH4(+) + 5-amino-6-(5-phospho-D-ribosylamino)uracil  (intracellular)
   Genes: MED152_13379

4. 5-amino-6-(5-phosphoribitylamino)uracil:NADP+ 1'-oxidoreductase (MNXR745_i), EC 1.1.1.193
   H(+) + 5-amino-6-(5-phospho-D-ribosylamino)uracil + NADPH ⇌ 5-amino-6-(5-phospho-D-ribitylamino)uracil + NADP(+)  (intracellular)
   Genes: MED152_13379

5. D-ribulose 5-phosphate formate-lyase (L-3,4-dihydroxybutan-2-one 4-phosphate-forming) (MNXR55201_i), EC 4.1.99.12
   H(+) + 1-deoxy-L-glycero-tetrulose 4-phosphate + formate ⇌ D-ribulose 5-phosphate(2-)  (intracellular)
   Genes: MED152_01885

6. ATP:riboflavin 5'-phosphotransferase (MNXR55877_i), EC 2.7.1.26
   H(+) + flavin mononucleotide + ADP ⇌ riboflavin + ATP  (intracellular)
   Genes: MED152_08945

7. 6,7-Dimethyl-8-(1-D-ribityl)lumazine:6,7-dimethyl-8-(1-D-ribityl)lumazine 2,3-butanediyltransferase (MNXR4584_i), EC 2.5.1.9
   H(+) + riboflavin + 5-amino-6-(D-ribitylamino)uracil ⇌ H(+) + 2 6,7-dimethyl-8-(1-D-ribityl)lumazine  (intracellular)
   Genes: MED152_09205

8. 5-amino-6-(D-ribitylamino)uracil butanedionetransferase (MNXR55878_i), EC 2.5.1.78, 2.5.1.9
   H(+) + 6,7-dimethyl-8-(1-D-ribityl)lumazine + 2 H2O + phosphate ⇌ H(+) + 1-deoxy-L-glycero-tetrulose 4-phosphate + 5-amino-6-(D-ribitylamino)uracil  (intracellular)
   Genes: MED152_01335

9. CTP:riboflavin 5'-phosphotransferase (MNXR57281_i), EC 2.7.1.161
   H(+) + CDP + flavin mononucleotide ⇌ riboflavin + CTP(3-)  (intracellular)
   Genes: MED152_08945